One subsystem of EMBL GEMs Bartonella tamiae Th307, a genome-scale metabolic model of Bartonella tamiae Th307: 4 reactions and 6 genes.
The model file names no subsystems; reactions are grouped by the subsystem or pathway that their identifiers have in BiGG, VMH, KEGG or MetaCyc, so a group may be only a fragment of its pathway.

- L-Malate + NADP+ -> CO2 + NADPH + Pyruvate in the cytosol. Malic enzyme (NADP) (EC 1.1.1.40), encoded by WP_008038176.1 or WP_008039671.1.
- H2O + Diphosphate -> H+ + 2 Phosphate in the cytosol. Inorganic diphosphatase (EC 3.6.1.1), encoded by WP_008038632.1 or WP_008038665.1 or WP_008039199.1.
- H2O + Inorganic triphosphate -> H+ + Phosphate + Diphosphate in the cytosol. Inorganic triphosphatase (EC 3.6.1.25), encoded by WP_008038632.1 or WP_008039199.1.
- ATP + Oxaloacetate -> ADP + CO2 + Phosphoenolpyruvate in the cytosol. Phosphoenolpyruvate carboxykinase (EC 4.1.1.49), encoded by WP_008038039.1.

Genes: WP_008038176.1, WP_008039671.1, WP_008038632.1, WP_008038665.1, WP_008039199.1, WP_008038039.1

Subsystem: Anaplerotic Reactions